Exchange and demand reactions in Desnuesiella massiliensis mt10
Subsystem of EMBL GEMs Desnuesiella massiliensis mt10, a genome-scale metabolic model of Desnuesiella massiliensis mt10. It holds 179 reactions.

Boundary reactions, extracellular space, both ways: (S)-Propane-1,2-diol; D-Glucose; H2O; 2',3'-Cyclic AMP; 2',3'-Cyclic CMP; 2',3'-Cyclic GMP; 2',3'-Cyclic UMP; H+; 2 Hydroxymethyl phenol; 2-Phosphoglycolate; L-Leucine; 3'-AMP; 3'-cmp; 3'-GMP; 3-Methylbutanoic acid; 3-Oxoadipate; 3'-UMP; 4-Hydroxybenzaldehyde; L-Alanine; Chloride; 6-Phospho-D-gluconate; Dextrin; L-Arabinose; L Arabinitol; Acetoacetate; Acetaldehyde; N-Acetyl-D-glucosamine; Acetate; Choline; Phosphate; Riboflavin; Ammonium; Adenine; Agmatine; L-Malate; D-Alanyl-D-alanine; L-Cysteine; D-Alanine; Glycine; L-Serine; L-Threonine; L-Arginine; Cys-Gly; Maltose; Maltotriose; D Arabinose; Fe3+; Arbutin; L-Lysine; Ornithine; L-Aspartate; Potassium; L-Proline; Cellobiose; Methanol; Alpha Methyl D glucoside; Beta Methylglucoside; R R 2 3 Butanediol; Butyrate (n-C4:0); Benzaldehyde; Benzoate; Calcium; 1,5-Diaminopentane; Choline sulfate; Citrate; Magnesium; Mn2+; Co2+; Zinc; Succinate; Formate; Oxalate; CO2; Coenzyme A; Cytosine; Cu2+; Cu+; O2; L-Glutamate; Diacetyl; D-Lactate; Deoxyribose; D-Serine; D-Galacturonate; Ethanolamine; Ethanol; H2; Fe2+; Folate; D-Fructose; L-Fucose; Fumarate; Glycerophosphoglycerol; D-Galactose; Galactitol; Reduced glutathione; D-Gluconate; D-Glucuronate; Beta-1,3/1,4-glucan (Barley, n=6, Glc beta1->3,4 Glc); Beta-1,3/1,4-glucan (Barley, n=4, Glc beta1->3,4 Glc); Glycerol 3-phosphate; Glycine betaine; Glycolate; Glycerol; Oxidized glutathione; Hydrogen peroxide; Guanine; Hydrogen sulfide; Protoheme; L-Histidine; 4-Hydroxyphenylacetate; Hydroquinone; Hypoxanthine; Hexanoate (n-C6:0); Taurine; Isocitrate; Indole 3 acetaldehyde; L-Isoleucine; Lactose; Laminaribiose; D-Mannose 1-phosphate; D-Mannose; Two linked disacharide pentapeptide murein units (uncrosslinked, middle of chain); Two disacharide linked murein units, pentapeptide crosslinked tetrapeptide (A2pm->D-ala) (middle of chain); Two disacharide linked murein units, pentapeptide corsslinked tripeptide (A2pm->A2pm) (middle of chain); Three linked disacharide pentapeptide murein units (uncrosslinked, middle of chain); Three disacharide linked murein units (pentapeptide crosslinked tetrapeptide (A2pm->D-ala) tetrapeptide corsslinked tetrapeptide (A2pm->D-ala)) (middle of chain); Two disacharide linked murein units, tetrapeptide corsslinked tetrapeptide (A2pm->D-ala) (middle of chain); Three disacharide linked murein units (tetrapeptide crosslinked tetrapeptide (A2pm->D-ala) & tetrapeptide corsslinked tetrapeptide (A2pm->D-ala)) (middle of chain); Two linked disacharide pentapeptide and tetrapeptide murein units (uncrosslinked, middle of chain); Two linked disacharide tetrapeptide murein units (uncrosslinked, middle of chain); Two linked disacharide tetrapeptide and tripeptide murein units (uncrosslinked, middle of chain); Two linked disacharide pentapeptide and tripeptide murein units (uncrosslinked, middle of chain); Melibiose; L-Methionine; L Methionine S oxide; L methionine R oxide; Undecaprenyl-diphospho-N-acetylmuramoyl-(N-acetylglucosamine)-L-ala-D-glu-meso-2,6-diaminopimeloyl-D-ala-D-ala; Undecaprenyl diphosphate; Nitrogen; NMN; Nitrite; Nitrate; Nitric oxide; Undecaprenyl diphosphate galactose-rhamnose-mannose-abequose-acetyl; L Ornithine; Phenylacetic acid; (R)-Pantothenate; Propionate (n-C3:0); Putrescine.
Boundary reactions, extracellular space, both ways: Pyruvate; Sulfate; L-Tryptophan; L-Valine; Spermidine; Urea; D-Ribose; L-Rhamnose; Salmochelin-S4-Fe-III; Salmochelin-S4; Salicin; D-Sorbitol; Sulfur; Sucrose; Thiamin; Thymine; Toluene; Trehalose; Undecaprenyl phosphate; Uracil; Xanthine; Xylotriose; D-Xylose; Xylobiose.
Boundary reactions, cytosol, leaves the system: 2-Octaprenyl-6-hydroxyphenol; 4-Hydroxy-benzyl alcohol; 5'-deoxyribose; Lipoate (protein bound); Siroheme.